Organism: Komagataeibacter diospyri. Proteins placed by automatic annotation (unreviewed entries).

Member: glycine hydroxymethyltransferase (EC 2.1.2.1); D-alanine 2-hydroxymethyltransferase (EC 2.1.2.7). Genes: glyA (MSKU9_0928, A0A4P5NQS8)
  (6R)-5,10-methylene-5,6,7,8-tetrahydrofolate + glycine + H2O = (6S)-5,6,7,8-tetrahydrofolate + L-serine [RHEA:15481]
  (6R)-5,10-methylene-5,6,7,8-tetrahydrofolate + D-alanine + H2O = 2-methylserine + (6S)-5,6,7,8-tetrahydrofolate [RHEA:10064]
Member: methylenetetrahydrofolate reductase (NADH) (EC 1.5.1.54); methylenetetrahydrofolate reductase [NAD(P)H] (EC 1.5.1.20). Genes: MSKU9_1668 (A0A4P5NSU4)
  (6S)-5-methyl-5,6,7,8-tetrahydrofolate + NAD(+) = (6R)-5,10-methylene-5,6,7,8-tetrahydrofolate + NADH + H(+) [RHEA:19821]
Member: methylenetetrahydrofolate dehydrogenase (NADP(+)) (EC 1.5.1.5); methenyltetrahydrofolate cyclohydrolase (EC 3.5.4.9). Genes: folD (MSKU9_2252, A0A4P5P4Z1)
  (6R)-5,10-methylene-5,6,7,8-tetrahydrofolate + NADP(+) = (6R)-5,10-methenyltetrahydrofolate + NADPH [RHEA:22812]
  (6R)-5,10-methenyltetrahydrofolate + H2O = (6R)-10-formyltetrahydrofolate + H(+) [RHEA:23700]
Member: methenyltetrahydrofolate cyclohydrolase (EC 3.5.4.9); methylenetetrahydrofolate dehydrogenase (NADP(+)) (EC 1.5.1.5). Genes: folD (MSKU9_0724, A0A4P5NMI4)
  (6R)-5,10-methenyltetrahydrofolate + H2O = (6R)-10-formyltetrahydrofolate + H(+) [RHEA:23700]
  (6R)-5,10-methylene-5,6,7,8-tetrahydrofolate + NADP(+) = (6R)-5,10-methenyltetrahydrofolate + NADPH [RHEA:22812]
Other members. Genes: metF (MSKU9_2253, A0A4V0WML7)

Pathway: tetrahydrofolate interconversion (one-carbon metabolism) in Komagataeibacter diospyri.
